Carbohydrate-active enzymes of one genome, by CAZy family (locus or protein name [GenBank protein]).
Glycoside Hydrolases (GH) in 40 proteins; GlycosylTransferases (GT) in 34 proteins; Carbohydrate Esterases (CE) in 3 proteins; Auxiliary Activitys (AA) in 3 proteins; Carbohydrate-Binding Modules (CBM) in 17 proteins

GH1
  L0991_18400 [XGB64004.1]
  L0991_20035 [XGB64320.1]
GH2
  L0991_01080 (EbgA) [XGB62678.1]
GH3
  L0991_10755 (NagZ) [XGB61887.1]
  L0991_07135 [XGB61222.1]
GH4
  L0991_08730 [XGB61532.1]
GH9
  L0991_00625 [XGB62589.1]
GH13
  L0991_16895 [XGB65206.1]
  L0991_17260 [XGB65276.1]
  L0991_17950 [XGB63914.1]
  L0991_13270 [XGB62332.1]
  L0991_01355 (TreC) [XGB62732.1]
GH18+CBM5
  L0991_19870 [XGB64289.1]
GH18+CBM5+CBM73
  L0991_06300 [XGB63680.1]
GH20
  L0991_04490 [XGB63328.1]
  L0991_00615 [XGB62587.1]
  L0991_18790 [XGB64078.1]
  L0991_09680 [XGB61710.1]
GH23
  L0991_10235 (MltF) [XGB61795.1]
  L0991_04495 [XGB63329.1]
  L0991_10725 (SltY) [XGB61881.1]
  L0991_18850 [XGB64090.1]
  L0991_10695 [XGB63889.1]
GH23+CBM50+CBM50+CBM50
  L0991_01590 [XGB62778.1]
GH63
  L0991_01055 (YgjK) [XGB62673.1]
GH73
  L0991_09465 (FlgJ) [XGB61667.1]
GH77
  L0991_17845 (MalQ) [XGB65393.1]
GH94
  L0991_00610 [XGB62586.1]
  L0991_20045 [XGB64322.1]
  L0991_07165 [XGB61228.1]
GH102
  L0991_10135 (MltA) [XGB61778.1]
GH103
  L0991_02165 [XGB62890.1]
GH116
  L0991_20055 [XGB64324.1]
GHnc
  L0991_00380 [XGB62543.1]
  L0991_05330 [XGB63491.1]
GT1
  L0991_11480 [XGB62024.1]
GT2
  L0991_08820 [XGB61549.1]
  L0991_12520 [XGB62198.1]
  L0991_07595 [XGB61312.1]
  L0991_09605 [XGB61695.1]
  L0991_05695 [XGB63563.1]
  L0991_12575 [XGB62209.1]
  L0991_03370 [XGB63116.1]
  L0991_01030 [XGB62668.1]
  L0991_21010 [XGB64508.1]
GT4
  L0991_08825 [XGB61550.1]
  L0991_05690 [XGB63562.1]
  L0991_12305 [XGB62156.1]
  L0991_12515 [XGB62197.1]
  L0991_12320 [XGB62159.1]
  L0991_05665 [XGB63557.1]
  L0991_12580 [XGB62210.1]
  L0991_12530 [XGB62200.1]
  L0991_12560 (fragment) [XGB62206.1]
GT5
  L0991_03090 (GlgA) [XGB63061.1]
GT9
  L0991_12570 [XGB62208.1]
  L0991_12550 (WaaF) [XGB62204.1]
GT19
  L0991_01545 (LpxB) [XGB62769.1]
GT28
  L0991_11155 (MurG) [XGB61965.1]
GT30
  L0991_12555 (WaaA) [XGB62205.1]
GT35
  L0991_17850 [XGB65394.1]
GT51
  L0991_22815 [XGB65612.1]
  L0991_00560 (MrcB) [XGB62576.1]
GT119
  L0991_09975 (RodA) [XGB61748.1]
  L0991_11160 (FtsW) [XGB61966.1]
GT121
  L0991_05670 [XGB63558.1]
  L0991_12510 [XGB62196.1]
GTnc
  L0991_05680 [XGB63560.1]
  L0991_15650 [XGB64984.1]
CE4
  L0991_20335 (PuuE) [XGB64377.1]
CE9
  L0991_01935 (NagA) [XGB62847.1]
CE11
  L0991_11130 (LpxC) [XGB61960.1]
AA10
  L0991_06540 (GbpA) [XGB63722.1]
AA10+CBM5
  L0991_06535 [XGB63862.1]
AA10+CBM73
  L0991_21700 (GbpA) [XGB64629.1]
CBM5+GH18+CBM5
  L0991_16230 [XGB65083.1]
CBM5+GH19
  L0991_10385 [XGB61824.1]
CBM12
  L0991_15080 [XGB64876.1]
CBM41+CBM48+GH13
  L0991_17955 (PulA) [XGB63915.1]
CBM48+GH13
  L0991_17840 (GlgB) [XGB65392.1]
  L0991_17970 (GlgX) [XGB63918.1]
CBM50
  L0991_00235 (NlpD) [XGB62525.1]
  L0991_17225 [XGB65269.1]
  L0991_13535 [XGB62383.1]
CBM50+CBM50+CBM50
  L0991_12050 [XGB62120.1]

This is Vibrio chagasii YSX05.